Galactose metabolism - Gracilibacillus salitolerans
KEGG pathway grc00052
Organism: Gracilibacillus salitolerans (Prokaryotes > Bacteria > Bacilli > Gracilibacillus)
The steps and any description are KEGG's general ones. This genome's genes are matched to them by orthology.
Class: Metabolism > Carbohydrate metabolism

[Galactose degradation, Leloir pathway, galactose => alpha-D-glucose-1P (module M00632, complete in this genome)]
1) D-Galactose <=> alpha-D-Galactose (R10619, EC 5.1.3.3). Catalysed by aldose 1-epimerase: GI584_21595.
2) alpha-D-Galactose => alpha-D-Galactose 1-phosphate. ATP + alpha-D-Galactose <=> ADP + alpha-D-Galactose 1-phosphate (R01092, EC 2.7.1.6). Catalysed by galactokinase: GI584_21580.
3) alpha-D-Galactose 1-phosphate + UDP-glucose <=> UDP-alpha-D-galactose + D-Glucose 1-phosphate. UDP-glucose + alpha-D-Galactose 1-phosphate <=> D-Glucose 1-phosphate + UDP-alpha-D-galactose (R00955, EC 2.7.7.12). Catalysed by UDPglucose--hexose-1-phosphate uridylyltransferase: galT (GI584_21590).
4) UDP-alpha-D-galactose <=> UDP-glucose. UDP-glucose <=> UDP-alpha-D-galactose (R00291, EC 5.1.3.2). Catalysed by UDP-glucose 4-epimerase: galE (GI584_21585), GI584_14720.

[Further reactions]
* D-Galactonate => 2-Dehydro-3-deoxy-D-galactonate. D-Galactonate <=> 2-Dehydro-3-deoxy-D-galactonate + H2O (R03033, EC 4.2.1.6). Catalysed by galactonate dehydratase: dgoD (GI584_21625), GI584_22570.
* D-Tagatose 6-phosphate <=> D-Tagatose 1,6-bisphosphate. D-Tagatose 6-phosphate + ATP <=> D-Tagatose 1,6-bisphosphate + ADP (R03236, EC 2.7.1.11). Catalysed by 6-phosphofructokinase 1: pfkA (GI584_15125); ATP-dependent phosphofructokinase / diphosphate-dependent phosphofructokinase: GI584_19415.
* D-Tagatose 1,6-bisphosphate <=> Glycerone phosphate + D-Glyceraldehyde 3-phosphate (R01069, EC 4.1.2.40). Catalysed by tagatose 1,6-diphosphate aldolase GatY/KbaY: GI584_19260.
* D-Tagatose 6-phosphate <=> D-Tagatose 1,6-bisphosphate. CTP + D-Tagatose 6-phosphate <=> CDP + D-Tagatose 1,6-bisphosphate (R03237, EC 2.7.1.11). Catalysed by 6-phosphofructokinase 1: pfkA.
* D-Tagatose 6-phosphate <=> D-Tagatose 1,6-bisphosphate. UTP + D-Tagatose 6-phosphate <=> UDP + D-Tagatose 1,6-bisphosphate (R03238, EC 2.7.1.11). Catalysed by 6-phosphofructokinase 1: pfkA.
* D-Tagatose 6-phosphate <=> D-Tagatose 1,6-bisphosphate. ITP + D-Tagatose 6-phosphate <=> IDP + D-Tagatose 1,6-bisphosphate (R03239, EC 2.7.1.11). Catalysed by 6-phosphofructokinase 1: pfkA.
* Lactose => alpha-D-Glucose + D-Galactose. Lactose + H2O <=> alpha-D-Glucose + D-Galactose (R01678, EC 3.2.1.23). Catalysed by beta-galactosidase: GI584_15980, GI584_02285, GI584_08075, GI584_08210, GI584_08315, GI584_18650, GI584_23245; evolved beta-galactosidase subunit alpha: GI584_21610.
* alpha-D-Glucose <=> alpha-D-Glucose 6-phosphate. ATP + alpha-D-Glucose <=> ADP + alpha-D-Glucose 6-phosphate (R01786, EC 2.7.1.2). Catalysed by glucokinase: GI584_06300, GI584_05320, GI584_13135.
* Galactan => D-Galactose. Galactan + H2O <=> D-Galactose + Galactan (R01105, EC 3.2.1.23). Catalysed by beta-galactosidase: GI584_15980, GI584_02285, GI584_08075, GI584_08210, GI584_08315, GI584_18650, GI584_23245; beta-galactosidase: GI584_19610, GI584_20025, GI584_21645, GI584_07640, GI584_08010, GI584_11845.
* alpha-D-Galactosyl-(1->3)-1D-myo-inositol <=> D-Galactose + myo-Inositol. alpha-D-Galactosyl-(1->3)-1D-myo-inositol + H2O <=> myo-Inositol + D-Galactose (R01194, EC 3.2.1.22). Catalysed by alpha-galactosidase: melA (GI584_21445); alpha-galactosidase: GI584_21420, GI584_07490, GI584_22055.
* Raffinose => Sucrose. Raffinose + H2O <=> D-Galactose + Sucrose (R01103, EC 3.2.1.22). Catalysed by alpha-galactosidase: melA; alpha-galactosidase: GI584_21420, GI584_07490, GI584_22055.
* Sucrose => D-Glucose + D-Fructose. Sucrose + H2O <=> D-Fructose + D-Glucose (R00801, EC 3.2.1.10, 3.2.1.20, 3.2.1.26). Catalysed by oligo-1,6-glucosidase: GI584_22955; alpha-glucosidase: GI584_07765, GI584_15550; beta-fructofuranosidase: GI584_06230, GI584_19135, GI584_23460, GI584_09770.
* Raffinose => Melibiose. Raffinose + H2O <=> Melibiose + D-Fructose (R02410, EC 3.2.1.26). Catalysed by beta-fructofuranosidase: GI584_06230, GI584_19135, GI584_23460, GI584_09770.
* Melibiose => D-Galactose + D-Glucose. Melibiose + H2O <=> D-Galactose + D-Glucose (R01101, EC 3.2.1.22). Catalysed by alpha-galactosidase: melA; alpha-galactosidase: GI584_21420, GI584_07490, GI584_22055.
* Stachyose => D-Galactose + Raffinose. Stachyose + H2O <=> Raffinose + D-Galactose (R03634, EC 3.2.1.22). Catalysed by alpha-galactosidase: melA; alpha-galactosidase: GI584_21420, GI584_07490, GI584_22055.
* Stachyose => D-Gal alpha 1->6D-Gal alpha 1->6D-Glucose. Stachyose + H2O <=> D-Gal alpha 1->6D-Gal alpha 1->6D-Glucose + D-Fructose (R03635, EC 3.2.1.26). Catalysed by beta-fructofuranosidase: GI584_06230, GI584_19135, GI584_23460, GI584_09770.
* D-Gal alpha 1->6D-Gal alpha 1->6D-Glucose => Melibiose + D-Galactose. D-Gal alpha 1->6D-Gal alpha 1->6D-Glucose + H2O <=> D-Galactose + Melibiose (R05549, EC 3.2.1.22). Catalysed by alpha-galactosidase: melA; alpha-galactosidase: GI584_21420, GI584_07490, GI584_22055.
* D-Glucose 1-phosphate <=> UDP-glucose. UTP + D-Glucose 1-phosphate <=> Diphosphate + UDP-glucose (R00289, EC 2.7.7.9). Catalysed by UTP--glucose-1-phosphate uridylyltransferase: galU (GI584_20470).
* D-Glucose 1-phosphate <=> alpha-D-Glucose 6-phosphate (R00959, EC 5.4.2.2). Catalysed by phosphoglucomutase: GI584_21220.
* 3-beta-D-Galactosyl-sn-glycerol <=> Glycerol + D-Galactose. 3-beta-D-Galactosyl-sn-glycerol + H2O <=> D-Galactose + Glycerol (R01104, EC 3.2.1.22). Catalysed by alpha-galactosidase: melA; alpha-galactosidase: GI584_21420, GI584_07490, GI584_22055.
* Epimelibiose <=> D-Mannose + D-Galactose. Epimelibiose + H2O <=> D-Mannose + D-Galactose (R01329, EC 3.2.1.22). Catalysed by alpha-galactosidase: melA; alpha-galactosidase: GI584_21420, GI584_07490, GI584_22055.
* Melibiitol <=> D-Sorbitol + D-Galactose. Melibiitol + H2O <=> D-Sorbitol + D-Galactose (R02926, EC 3.2.1.22). Catalysed by alpha-galactosidase: melA; alpha-galactosidase: GI584_21420, GI584_07490, GI584_22055.

[Modules complete in this genome]
* Galactose degradation, Leloir pathway, galactose => alpha-D-glucose-1P (M00632)
* UDP-Gal biosynthesis, Gal => UDP-Gal (M00554)
